Protein ubiquitination in Peromyscus maniculatus bairdii

Class: Protein modification. Proteins placed by automatic annotation (unreviewed entries).

Member: non-specific serine/threonine protein kinase (EC 2.7.11.1). Genes: ENSPEMG00000019209.2 (A0A8C8TWP1)
  L-seryl-[protein] + ATP = O-phospho-L-seryl-[protein] + ADP + H(+) [RHEA:17989]
  L-threonyl-[protein] + ATP = O-phospho-L-threonyl-[protein] + ADP + H(+) [RHEA:46608]
Member: small monomeric GTPase (EC 3.6.5.2). Genes: Rab40b (A0A6I9M0Z9), Rab40c (A0A6J0DDG9)
  GTP + H2O = GDP + phosphate + H(+) [RHEA:19669]
Member: non-specific serine/threonine protein kinase (EC 2.7.11.1). Genes: ENSPEMG00000019294.2 (A0A8C8U3Q9)
  L-threonyl-[protein] + ATP = O-phospho-L-threonyl-[protein] + ADP + H(+) [RHEA:46608]
  L-seryl-[protein] + ATP = O-phospho-L-seryl-[protein] + ADP + H(+) [RHEA:17989]
Other members. Genes: Smurf2 (A0A6I9KSV5), Sh3rf1 (A0A6I9KUC4), Dtx2 (A0A6I9KUX2), Socs7 (A0A6I9KVW2), Asb11 (A0A6I9KY94), Asb16 (A0A6I9KZI2), Anapc5 (A0A6I9KZU8), Wwp2 (A0A6I9KZV7), Wsb2 (A0A6I9L008), Asb5 (A0A6I9L068), Hectd1 (A0A6I9L275), Marchf4 (A0A6I9L2T9), Neurl2 (A0A6I9L3F1), Mylip (A0A6I9L478), Rnf185 (A0A6I9L4E2), Rnf40 (A0A6I9L4Q6), Fbxo9 (A0A6I9L6C3), Anapc16 (A0A6I9L7E9), Rnf182 (A0A6I9L7P7), Fbxo5 (A0A6I9L7V6), Crbn (A0A6I9L7V8), Hecw2 (A0A6I9L8P0), Kctd11 (A0A6I9L914), Asb8 (A0A6I9LB78), Anapc2 (A0A6I9LC54), Peli1 (A0A6I9LC90), Asb12 (A0A6I9LCF2), Spsb4 (A0A6I9LD10), Syvn1 (A0A6I9LD60), Tnfaip1 (A0A6I9LEC9), Dcaf13 (A0A6I9LFM7), Cish (A0A6I9LGC8), Wwp1 (A0A6I9LGG2), Kctd13 (A0A6I9LH74), Traf6 (A0A6I9LHN6), Asb6 (A0A6I9LIK3), Ubac1 (A0A6I9LL41), Fbxo25 (A0A6I9LLM3), Cul4a (A0A6I9LMR5), Rbck1 (A0A6I9LN02), Rnf41 (A0A6I9LNQ1), Peli3 (A0A6I9LQA2), Rnf43 (A0A6I9LQI0), Rnf8 (A0A6I9LR80), Trip12 (A0A6I9LSC9), Asb17 (A0A6I9LSH8), Socs1 (A0A6I9LSV9), Chfr (A0A6I9LT52), Marchf11 (A0A6I9LT73), Dcaf11 (A0A6I9LUV0), Siah3 (A0A6I9LVV6), Klhl22 (A0A6I9LWQ3), Uba6 (A0A6I9LX89), Cblb (A0A6I9LYD2), Keap1 (A0A6I9LYR0), Klhl36 (A0A6I9LYS9), Socs4 (A0A6I9LZH6), Dcaf8 (A0A6I9LZQ3), Skp1 (A0A6I9M1C6), Asb18 (A0A6I9M3B1), Rnf114 (A0A6I9M4N2), Socs3 (A0A6I9M4P5), Mkrn1 (A0A6I9M4Z9), Peli2 (A0A6I9M5G9), Fbxo32 (A0A6I9M6R8), Socs2 (A0A6I9M6Y8), Spsb2 (A0A6I9M875), Mib2 (A0A6I9MAS0), Ubr7 (A0A6I9MB98), Klhl17 (A0A6I9MDW1), Asb7 (A0A6I9ME79), Ddb1 (A0A6I9MGV1), Asb1 (A0A6I9MHS9), Rnf5 (A0A6I9MI08), ENSPEMG00000021010.2 (A0A6J0CFP5), ENSPEMG00000019270.2 (A0A6J0CHT9), Kctd10 (A0A6J0CJI1), Rnf152 (A0A6J0CLE9), Asb9 (A0A6J0D1N6), Wdtc1 (A0A6J0D9B3), Klhl25 (A0A6J0DA98), Kctd21 (A0A6J0DG78), Uhrf1 (A0A6J0DMT2), Nedd4l (A0A6J0DTG2), Socs5 (A0A6J0E1A9), Sharpin (A0A6J0E648), Klhl15 (A0A6J0E6B2), Asb13 (A0A6J0E6J3), Uba1 (A0A6J0EBP5), Dzip3 (A0A6J0EDD0), Rnf146 (A0A6J0EDV4), Asb2 (A0A6J0EED7), ENSPEMG00000004233.2 (A0A8C8T302), ENSPEMG00000002249.2 (A0A8C8T3F7), ENSPEMG00000000777.2 (A0A8C8T3N5), ENSPEMG00000004784.2 (A0A8C8T555), ENSPEMG00000008349.2 (A0A8C8T7U5), ENSPEMG00000005713.2 (A0A8C8T8D8), Asb10 (A0A8C8T8N4), ENSPEMG00000008829.2 (A0A8C8T9A4), ENSPEMG00000024818.1 (A0A8C8T9M1), ENSPEMG00000009086.2 (A0A8C8T9S2), ENSPEMG00000009226.2 (A0A8C8TA60), ENSPEMG00000007148.2 (A0A8C8TAA7), ENSPEMG00000007064.2 (A0A8C8TAM3), Cblc (A0A8C8TB42), Cul1 (A0A8C8TC50), ENSPEMG00000009599.2 (A0A8C8TCD6), ENSPEMG00000009594.2 (A0A8C8TCK8), ENSPEMG00000011355.2 (A0A8C8TEA4), ENSPEMG00000011216.2 (A0A8C8TEX1), Rnf125 (A0A8C8TGK7), ENSPEMG00000013122.2 (A0A8C8TLA2), Prkn (A0A8C8TMX2), ENSPEMG00000012816.2 (A0A8C8TNN7), ENSPEMG00000017943.2 (A0A8C8TPM9), ENSPEMG00000015941.2 (A0A8C8TQ58), ENSPEMG00000016763.2 (A0A8C8TR77), ENSPEMG00000014755.2 (A0A8C8TRW8), Ubr4 (A0A8C8TS95), ENSPEMG00000016244.2 (A0A8C8TSG0), ENSPEMG00000015883.2 (A0A8C8TSJ6), ENSPEMG00000008065.2 (A0A8C8TT86), ENSPEMG00000016994.2 (A0A8C8TTX5), ENSPEMG00000016895.2 (A0A8C8TVR6), ENSPEMG00000021152.2 (A0A8C8TWE3), ENSPEMG00000019238.2 (A0A8C8TY32), ENSPEMG00000019916.2 (A0A8C8TY68), ENSPEMG00000018748.2 (A0A8C8TY75), ENSPEMG00000018536.2 (A0A8C8TYS0), Herc2 (A0A8C8TZ71), ENSPEMG00000020489.2 (A0A8C8TZI1), Dtx4 (A0A8C8U0D6), ENSPEMG00000021099.2 (A0A8C8U2E1), ENSPEMG00000021425.2 (A0A8C8U347), ENSPEMG00000022324.2 (A0A8C8U3P3), Sh3rf3 (A0A8C8U524), Itch (A0A8C8U5P7), ENSPEMG00000022129.2 (A0A8C8U6Y2), Ube4a (A0A8C8U7L7), ENSPEMG00000020971.2 (A0A8C8U8F4), ENSPEMG00000024827.1 (A0A8C8U935), ENSPEMG00000023920.2 (A0A8C8U9V0), ENSPEMG00000022115.2 (A0A8C8UAW8), Hecw1 (A0A8C8UBI7), ENSPEMG00000025666.1 (A0A8C8UCH4), ENSPEMG00000023847.2 (A0A8C8UEP8), RNF168 (A0A8C8UFG6), Dcaf5 (A0A8C8VTE3), Cul4b (A0A8C8VTV4), ENSPEMG00000009895.2 (A0A8C8VUB5), Dtx3 (A0A8C8VUE1), Spsb1 (A0A8C8VVL9), ENSPEMG00000014070.2 (A0A8C8VW77), ENSPEMG00000019026.2 (A0A8C8VYJ8), Cul2 (A0A8C8VYL9), ENSPEMG00000020823.2 (A0A8C8VZ41), ENSPEMG00000020255.2 (A0A8C8VZ46), ENSPEMG00000025202.1 (A0A8C8W6I0), ENSPEMG00000026945.1 (A0A8C8W7V9)
